MapMan bin: Cell cycle organisation > DNA replication > telomere replication > telomerase ribonucleoprotein complex
Species: Micromonas commoda
Database: MapMan bin assignment (PLAZA 5.0)
Identifier: 13.2.5.1
Parent bin: Cell cycle organisation > DNA replication > telomere replication
Child terms with annotated genes: Cell cycle organisation > DNA replication > telomere replication > telomerase ribonucleoprotein complex > reverse transcriptase protein component TERT (1); Cell cycle organisation > DNA replication > telomere replication > telomerase ribonucleoprotein complex > associated component POT (1); Cell cycle organisation > DNA replication > telomere replication > telomerase ribonucleoprotein complex > associated TERT:POT-interacting component ARM (1)

Cell cycle organisation > DNA replication > telomere replication > telomerase ribonucleoprotein complex > reverse transcriptase protein component TERT (1):
MCO03G604

Cell cycle organisation > DNA replication > telomere replication > telomerase ribonucleoprotein complex > associated component POT (1):
- MCO05G023

Cell cycle organisation > DNA replication > telomere replication > telomerase ribonucleoprotein complex > associated TERT:POT-interacting component ARM (1):
MCO13G090
